Phosphatidylethanolamine biosynthesis in Pedobacter chinensis

Class: Phospholipid metabolism. Proteins placed by automatic annotation (unreviewed entries).

Sub-pathway: phosphatidylethanolamine from CDP-diacylglycerol
Step 2 of 2: phosphatidylserine decarboxylase (EC 4.1.1.65). Genes: psd (DU508_06000, A0A369PVX6)
  a 1,2-diacyl-sn-glycero-3-phospho-L-serine + H(+) = a 1,2-diacyl-sn-glycero-3-phosphoethanolamine + CO2 [RHEA:20828]
